# Solute transport > carrier-mediated transport > CDF superfamily > CaCA family

Organism: Secale cereale
Source: MapMan bin assignment (PLAZA 5.0)

Solute transport > carrier-mediated transport > CDF superfamily > CaCA family > cation antiporter (CAX) (7):
- GWHGASIY005239
- GWHGASIY010072
- GWHGASIY010923
- GWHGASIY011257
- GWHGASIY014916
- GWHGASIY019719
- GWHGASIY031005

Solute transport > carrier-mediated transport > CDF superfamily > CaCA family > cation:calcium cation exchanger (CCX) (6):
- GWHGASIY006601
- GWHGASIY018105
- GWHGASIY021676
- GWHGASIY024172
- GWHGASIY025345
- GWHGASIY042477

Solute transport > carrier-mediated transport > CDF superfamily > CaCA family > magnesium cation:proton antiporter (MHX) (2):
GWHGASIY019799, GWHGASIY019769

Solute transport > carrier-mediated transport > CDF superfamily > CaCA family > cation exchanger (NCL/EF-CAX) (6):
- GWHGASIY014190
- GWHGASIY021736
- GWHGASIY020924
- GWHGASIY011031
- GWHGASIY031537
- GWHGASIY043441

Identifier: 24.2.9.1
Parent bin: Solute transport > carrier-mediated transport > CDF superfamily
Child terms with annotated genes: Solute transport > carrier-mediated transport > CDF superfamily > CaCA family > cation antiporter (CAX) (7); Solute transport > carrier-mediated transport > CDF superfamily > CaCA family > cation:calcium cation exchanger (CCX) (6); Solute transport > carrier-mediated transport > CDF superfamily > CaCA family > magnesium cation:proton antiporter (MHX) (2); Solute transport > carrier-mediated transport > CDF superfamily > CaCA family > cation exchanger (NCL/EF-CAX) (6)
